Organism: Hyphomonas adhaerens MHS-3. Proteins placed by automatic annotation (unreviewed entries).

Sub-pathway: chorismate from D-erythrose 4-phosphate and phosphoenolpyruvate
Step 2 of 7: 3-dehydroquinate synthase (EC 4.2.3.4). Genes: aroB (HAD_04620, A0A069E4I0)
  7-phospho-2-dehydro-3-deoxy-D-arabino-heptonate = 3-dehydroquinate + phosphate [RHEA:21968]
Step 3 of 7: 3-dehydroquinate dehydratase (EC 4.2.1.10). Genes: aroQ (HAD_13504, A0A069E1K4)
  3-dehydroquinate = 3-dehydroshikimate + H2O [RHEA:21096]
Step 4 of 7: shikimate dehydrogenase (NADP(+)) (EC 1.1.1.25). Genes: aroE (HAD_04285, A0A069E3U0)
  shikimate + NADP(+) = 3-dehydroshikimate + NADPH + H(+) [RHEA:17737]
Step 5 of 7: shikimate kinase (EC 2.7.1.71). Genes: aroK (HAD_04615, A0A069E8Y4)
  shikimate + ATP = 3-phosphoshikimate + ADP + H(+) [RHEA:13121]
Step 6 of 7: 3-phosphoshikimate 1-carboxyvinyltransferase (EC 2.5.1.19). Genes: aroA (HAD_05290, A0A069E520)
  3-phosphoshikimate + phosphoenolpyruvate = 5-O-(1-carboxyvinyl)-3-phosphoshikimate + phosphate [RHEA:21256]
Step 7 of 7: chorismate synthase (EC 4.2.3.5). Genes: aroC (HAD_08225, A0A069E9C8)
  5-O-(1-carboxyvinyl)-3-phosphoshikimate = chorismate + phosphate [RHEA:21020]

Pathway: chorismate biosynthesis (metabolic intermediate biosynthesis) in Hyphomonas adhaerens MHS-3.
